Organism: Oryza sativa Kitaake
Source: MapMan bin assignment (PLAZA 5.0)

Genes assigned to this bin (1):
- OsKitaake03g081200

MapMan bin: Phytohormone action > signalling peptides > NCRP (non-cysteine-rich-peptide) category > CIF-peptide activity > TWS-precursor polypeptide (TWS1)
Identifier: 11.10.1.4.1
Parent bin: Phytohormone action > signalling peptides > NCRP (non-cysteine-rich-peptide) category > CIF-peptide activity
